One subsystem of AGORA2 Campylobacter showae RM3277, a genome-scale metabolic model of Campylobacter showae RM3277, version 2.01: 8 reactions and 8 genes.

reaction | equation | compartment | EC | gene rule | PMID
Ferrochelatase, Cytosol | Fe2+ + Protoporphyrin => 2 H+ + Protoheme | cytosol | - | CAMSH0001_RS00315 | -
glutamate-1-semialdehyde aminotransferase | L-Glutamate 1-semialdehyde <=> 5-Amino-4-oxopentanoate | cytosol | 5.4.3.8 | hemL [WP_002948577.1] or CAMSH0001_RS05700 | -
Porphobilinogen Synthase | 2 5-Amino-4-oxopentanoate => 2 H2O + H+ + Porphobilinogen | cytosol | 4.2.1.24 | CAMSH0001_RS03340 | -
Hydroxymethylbilane Synthase | H2O + 4 Porphobilinogen => Hydroxymethylbilane + 4 Ammonium | cytosol | 2.5.1.61, 4.3.1.8 | CAMSH0001_RS05990 | -
Uroporphyrinogen-Iii Synthase | Hydroxymethylbilane => H2O + Uroporphyrinogen III | cytosol | 4.2.1.75 | CAMSH0001_RS05090 | -
Uroporphyrinogen Decarboxylase (Uroporphyrinogen Iii) | 4 H+ + Uroporphyrinogen III => 4 CO2 + Coproporphyrinogen III | cytosol | 4.1.1.37 | CAMSH0001_RS03640 | -
Coproporphyrinogen Oxidase (O2 Required) | Coproporphyrinogen III + 2 H+ + O2 => 2 CO2 + 2 H2O + Protoporphyrinogen IX | cytosol | 1.3.3.3 | CAMSH0001_RS00460 | -
uroporphyrinogen decarboxylase (uroporphyrinogen I) | UroporphyrinogenI + 4 H+ => 4 CO2 + Coproporphyrinogen I | cytosol | 4.1.1.37 | CAMSH0001_RS03640 | -

Subsystem: Heme synthesis